MapMan bin: RNA processing > pre-mRNA splicing > spliceosome-associated non-snRNP factor activities > splicing regulatory kinase (PRP4K)
Species: Chlamydomonas reinhardtii
Database: MapMan bin assignment (PLAZA 5.0)
Identifier: 16.2.6.8
Parent bin: RNA processing > pre-mRNA splicing > spliceosome-associated non-snRNP factor activities

Genes assigned to this bin (1):
- CHLRE_06g248850v5 (uncharacterized protein)
